Organism: Cucumis sativus L.
Source: MapMan bin assignment (PLAZA 5.0)

Aminotransferase (2):
CsaV3_3G031010, CsaV3_7G033940

MapMan bin: Amino acid metabolism > biosynthesis > pyruvate family > alanine
Identifier: 4.1.3.1
Parent bin: Amino acid metabolism > biosynthesis > pyruvate family
Child terms with annotated genes: Amino acid metabolism > biosynthesis > pyruvate family > alanine > alanine aminotransferase (2)
